Cell wall organisation > hemicellulose > xyloglucan > biosynthesis > galactosyltransferase (XLT2)
Eragrostis curvula, MapMan bin assignment (PLAZA 5.0)

Identifier: 21.2.1.1.6
Parent bin: Cell wall organisation > hemicellulose > xyloglucan > biosynthesis

Genes assigned to this bin (3):
- EJB05_39617
- EJB05_54913
- EJB05_54915
